Lipoprotein biosynthesis (N-acyl transfer) in Alteromonas marina

Class: Protein modification. Proteins placed by automatic annotation (unreviewed entries).

Member: apolipoprotein N-acyltransferase (EC 2.3.1.269). Genes: lnt (RJ41_00555, A0A0B3Y6Q5)
  N-terminal S-1,2-diacyl-sn-glyceryl-L-cysteinyl-[lipoprotein] + a glycerophospholipid = N-acyl-S-1,2-diacyl-sn-glyceryl-L-cysteinyl-[lipoprotein] + a 2-acyl-sn-glycero-3-phospholipid + H(+) [RHEA:48228]
